Organism: Helianthus annuus
Source: MapMan bin assignment (PLAZA 5.0)

Scaffold component (4):
HanXRQChr01g0007501, HanXRQChr07g0199381, HanXRQChr14g0439121, HanXRQChr15g0476261

Substrate adaptor activities (44):
HanXRQChr12g0384251, HanXRQChr16g0523421, HanXRQChr12g0366981, HanXRQChr05g0160231, HanXRQChr09g0272511, HanXRQChr17g0563151, HanXRQChr12g0369531, HanXRQChr06g0174321, HanXRQChr14g0441871, HanXRQChr15g0464791, HanXRQChr02g0035281, HanXRQChr06g0170511, HanXRQChr10g0303821, HanXRQChr17g0540761, HanXRQChr16g0514431, HanXRQChr14g0432171, HanXRQChr16g0517441, HanXRQChr03g0090761, HanXRQChr01g0002431, HanXRQChr01g0028521, HanXRQChr03g0077751, HanXRQChr14g0449511, HanXRQChr14g0460311, HanXRQChr13g0409131, HanXRQChr14g0439301,
HanXRQChr02g0045541, HanXRQChr16g0527191, HanXRQChr12g0373151, HanXRQChr11g0325981, HanXRQChr01g0001581, HanXRQChr15g0466501, HanXRQChr12g0376941, HanXRQChr16g0529231, HanXRQChr10g0279331, HanXRQChr09g0247281, HanXRQChr04g0110801, HanXRQChr13g0418871, HanXRQChr12g0373211, HanXRQChr12g0373161, HanXRQChr03g0069941, HanXRQChr11g0334631, HanXRQChr04g0100771, HanXRQChr11g0333371, HanXRQChr04g0120601

MapMan bin: Protein homeostasis > ubiquitin-proteasome system > ubiquitin-fold protein conjugation > Cullin-based ubiquitylation complexes > CUL3-BTB E3 ubiquitin ligase complexes
Identifier: 19.2.2.8.2
Parent bin: Protein homeostasis > ubiquitin-proteasome system > ubiquitin-fold protein conjugation > Cullin-based ubiquitylation complexes
Child terms with annotated genes: Protein homeostasis > ubiquitin-proteasome system > ubiquitin-fold protein conjugation > Cullin-based ubiquitylation complexes > CUL3-BTB E3 ubiquitin ligase complexes > scaffold component CUL3 (4); Protein homeostasis > ubiquitin-proteasome system > ubiquitin-fold protein conjugation > Cullin-based ubiquitylation complexes > CUL3-BTB E3 ubiquitin ligase complexes > BTB/POZ substrate adaptor activities (44)
